Organism: Thalassorhabdomicrobium marinisediminis. Proteins placed by automatic annotation (unreviewed entries).

Sub-pathway: FAD from FMN
Step 1 of 1: FAD synthase (EC 2.7.7.2); riboflavin kinase (EC 2.7.1.26). Genes: DC363_13590 (A0A2T7FUL0)
  FMN + ATP + H(+) = FAD + diphosphate [RHEA:17237]
  riboflavin + ATP = FMN + ADP + H(+) [RHEA:14357]

Pathway: FAD biosynthesis (cofactor biosynthesis) in Thalassorhabdomicrobium marinisediminis.
